EMBL GEMs Microbacterium hydrocarbonoxydans SA35: Vitamins and Cofactor Biosynthesis
Organism: Microbacterium hydrocarbonoxydans SA35
6 reactions and 4 genes.
The model file names no subsystems; reactions are grouped by the subsystem or pathway that their identifiers have in BiGG, VMH, KEGG or MetaCyc, so a group may be only a fragment of its pathway.

1. Acyl Carrier Protein Synthase, EC 3.6.1.-
   CoA + H2O => 2 H+ + Pantetheine 4'-phosphate + Adenosine 3',5'-bisphosphate  (cytosol)
   Genes: WP_045256911.1

2. Hydroxymethylpyrimidine kinase (CTP)
   4-Amino-5-hydroxymethyl-2-methylpyrimidine + CTP => 4-Amino-2-methyl-5-phosphomethylpyrimidine + CDP + H+  (cytosol)
   Genes: WP_052676176.1

3. Hydroxymethylpyrimidine kinase (UTP)
   4-Amino-5-hydroxymethyl-2-methylpyrimidine + UTP => 4-Amino-2-methyl-5-phosphomethylpyrimidine + H+ + UDP  (cytosol)
   Genes: WP_052676176.1

4. Hydroxymethylpyrimidine kinase (GTP)
   4-Amino-5-hydroxymethyl-2-methylpyrimidine + GTP => 4-Amino-2-methyl-5-phosphomethylpyrimidine + GDP + H+  (cytosol)
   Genes: WP_052676176.1

5. 2C-methyl-D-erythritol 2,4 cyclodiphosphate dehydratase
   2-C-methyl-D-erythritol 2,4-cyclodiphosphate + H+ + Ferredoxin (reduced form 4:2) => 1-hydroxy-2-methyl-2-(E)-butenyl 4-diphosphate + H2O + Ferredoxin (oxidized form 4:2)  (cytosol)
   Genes: WP_045258858.1

6. Phosphopantothenate-cysteine ligase, EC 6.3.2.5
   D-4'-Phosphopantothenate + CTP + L-Cysteine => N-((R)-4-Phosphopantothenoyl)-L-cysteine + CDP + H+ + Phosphate  (cytosol)
   Genes: WP_045257133.1

Genes: WP_045256911.1, WP_052676176.1, WP_045258858.1, WP_045257133.1